Phosphotransferase system (PTS) - Streptomyces halobius
KEGG pathway shau02060
Organism: Streptomyces halobius (Prokaryotes > Bacteria > Actinomycetota > Streptomyces)
Derived from the reference map by orthology, which does not show that the pathway is active here.
Only part of this genome's gene assignments is listed here.
Class: Environmental Information Processing > Membrane transport

[Interactions and regulation (reference wiring, genes placed by orthology)]
  D-Glucose is linked to K9S39_37635 [crr] (relation type not given).
  K9S39_37635 [crr] is linked to D-Glucose 6-phosphate (relation type not given).
  Maltose/D-Glucose is linked to K9S39_37635 [crr] (relation type not given).
  K9S39_37635 [crr] is linked to Maltose 6'-phosphate/D-Glucose 6-phosphate (relation type not given).
  Arbutin/Salicin/Cellobiose is linked to K9S39_37635 [crr] (relation type not given).
  K9S39_37635 [crr] is linked to Arbutin 6-phosphate/Salicin 6-phosphate/6-Phospho-beta-D-glucosyl-(1,4)-D-glucose (relation type not given).
  alpha,alpha-Trehalose is linked to K9S39_37635 [crr] (relation type not given).
  K9S39_37635 [crr] is linked to alpha,alpha'-Trehalose 6-phosphate (relation type not given).
  N-Acetylmuramate is linked to K9S39_37635 [crr] (relation type not given).
  K9S39_37635 [crr] is linked to N-Acetylmuramic acid 6-phosphate (relation type not given).

[Genes]
  K9S39_37635: PTS glucose transporter subunit IIA [K02777; EC 2.7.1.-]
  ptsP (K9S39_37630): phosphoenolpyruvate-protein phosphotransferase (PTS system enzyme I) [K08483; EC 2.7.3.9]
